Phospholipid metabolism in Actinoplanes friuliensis DSM 7358

Class: Lipid metabolism. Proteins placed by automatic annotation (unreviewed entries).

Member: phosphate acyltransferase (EC 2.3.1.274). Genes: plsX (AFR_36530, U5W983)
  a fatty acyl-[ACP] + phosphate = an acyl phosphate + holo-[ACP] [RHEA:42292]
Other members. Genes: AFR_21060 (U5W020), AFR_35805 (U5W8S4)
